One subsystem of AGORA2 Christensenella minuta DSM 22607, a genome-scale metabolic model of Christensenella minuta DSM 22607, version 2.01: 4 reactions and 4 genes.

1. GTP diphosphokinase, EC 2.7.6.5
   ATP + GTP → AMP + Guanosine 3-diphosphate 5-triphosphate + H+  (cytosol)
   Genes: BBD37_RS02475

2. 5-Nucleotidase (dTMP), EC 3.1.3.35, 3.1.3.5, 3.1.3.89
   H2O + NMN → phosphate + N-Ribosylnicotinamide  (cytosol)
   Genes: BBD37_RS07960 or BBD37_RS10890

3. Riboflavin Kinase, EC 2.7.1.26
   ATP + Riboflavin → ADP + FMN + H+  (cytosol)
   Genes: BBD37_RS03090 and BBD37_RS03090

4. FMN Adenylyltransferase, EC 2.7.7.2
   ATP + FMN + H+ → FAD + Diphosphate  (cytosol)
   Genes: BBD37_RS03090 and BBD37_RS03090

Genes: BBD37_RS03090, BBD37_RS02475, BBD37_RS07960, BBD37_RS10890

Subsystem: Vitamin B2 metabolism